Organism: Vibrio quintilis. Proteins placed by automatic annotation (unreviewed entries).

Sub-pathway: L-cysteine from L-serine
Step 1 of 2: serine O-acetyltransferase (EC 2.3.1.30). Genes: cysE (VQ7734_03475, A0A1M7YYN8)
  L-serine + acetyl-CoA = O-acetyl-L-serine + CoA [RHEA:24560]
Step 2 of 2: cysteine synthase (EC 2.5.1.47). Genes: cysK (VQ7734_03755, A0A1M7YZG7)
  O-acetyl-L-serine + hydrogen sulfide = L-cysteine + acetate [RHEA:14829]

Pathway: L-cysteine biosynthesis (amino-acid biosynthesis) in Vibrio quintilis.
